A KEGG organism pathway
Organism: Paenibacillus odorifer (Prokaryotes > Bacteria > Bacilli > Paenibacillus)
Genes are placed on KEGG's reference pathway by orthology. The organism may not use every step.

Reactions:
  L-Alanine <=> D-Alanine (R00401, EC 5.1.1.1). Catalysed by alanine racemase: PODO_05465.
  D-Alanine => D-Alanyl-D-alanine. ATP + 2 D-Alanine <=> ADP + Orthophosphate + D-Alanyl-D-alanine (R01150, EC 6.3.2.4). Catalysed by D-alanine-D-alanine ligase: ddl (PODO_03100), PODO_06030.
  D-Glutamine => D-Glutamate. D-Glutamine + H2O <=> D-Glutamate + Ammonia (R01579, EC 3.5.1.2). Catalysed by phosphoribosylformylglycinamidine synthase subunit PurQ / glutaminase: PODO_03335.
  D-Glutamate => UDP-N-acetylmuramoyl-L-alanyl-D-glutamate. ATP + UDP-N-acetylmuramoyl-L-alanine + D-Glutamate <=> ADP + Orthophosphate + UDP-N-acetylmuramoyl-L-alanyl-D-glutamate (R02783, EC 6.3.2.9). Catalysed by UDP-N-acetylmuramoylalanine--D-glutamate ligase: murD (PODO_23330).
  L-Glutamate <=> D-Glutamate (R00260, EC 5.1.1.3). Catalysed by glutamate racemase: PODO_10120.
  LL-2,6-Diaminoheptanedioate <=> meso-2,6-Diaminoheptanedioate (R02735, EC 5.1.1.7). Catalysed by diaminopimelate epimerase: PODO_12305.
  meso-2,6-Diaminoheptanedioate => L-Lysine. meso-2,6-Diaminoheptanedioate <=> L-Lysine + CO2 (R00451, EC 4.1.1.20). Catalysed by diaminopimelate decarboxylase: PODO_20955.

This pathway is D-Amino acid metabolism - Paenibacillus odorifer.
KEGG pathway pod00470
Class: Metabolism > Metabolism of other amino acids
